# Thiamine metabolism - Metabacillus dongyingensis
KEGG pathway mdg00730
Organism: Metabacillus dongyingensis (Prokaryotes > Bacteria > Bacilli > Metabacillus)
Derived from the reference map by orthology, which does not show that the pathway is active here.
Class: Metabolism > Metabolism of cofactors and vitamins

## Thiamine biosynthesis, prokaryotes, AIR (+ DXP/glycine) => TMP/TPP (module M00895, complete in this genome)
Step 1: Sulfur-carrier protein => Adenylyl-[sulfur-carrier protein]. Sulfur-carrier protein + ATP <=> Adenylyl-[sulfur-carrier protein] + Diphosphate (R07459, EC 2.7.7.73). Catalysed by sulfur carrier protein ThiS adenylyltransferase: K8L98_06040.
Step 2: Adenylyl-[sulfur-carrier protein] => Thiocarboxy-[sulfur-carrier protein]. [Enzyme]-S-sulfanylcysteine + Adenylyl-[sulfur-carrier protein] + Reduced acceptor <=> AMP + Thiocarboxy-[sulfur-carrier protein] + [Enzyme]-cysteine + Acceptor (R07461, EC 2.8.1.4). Catalysed by tRNA uracil 4-sulfurtransferase: thiI (K8L98_19235).
Step 3: New starting compound: Glycine => Iminoglycine. Glycine + Oxygen <=> Iminoglycine + Hydrogen peroxide (R07463, EC 1.4.3.19). Catalysed by glycine oxidase: thiO (K8L98_06025).
Step 4: 1-Deoxy-D-xylulose 5-phosphate + Iminoglycine + Thiocarboxy-[sulfur-carrier protein] => 2-[(2R,5Z)-2-Carboxy-4-methylthiazol-5(2H)-ylidene]ethyl phosphate. 1-Deoxy-D-xylulose 5-phosphate + Iminoglycine + Thiocarboxy-[sulfur-carrier protein] <=> 2-[(2R,5Z)-2-Carboxy-4-methylthiazol-5(2H)-ylidene]ethyl phosphate + Sulfur-carrier protein + 2 H2O (R10247, EC 2.8.1.10). Catalysed by thiazole synthase: K8L98_06035.
Step 5: 2-[(2R,5Z)-2-Carboxy-4-methylthiazol-5(2H)-ylidene]ethyl phosphate <=> 2-(2-Carboxy-4-methylthiazol-5-yl)ethyl phosphate (R09977, EC 5.3.99.10). Catalysed by thiazole tautomerase (transcriptional regulator TenI): tenI (K8L98_06020).
Step 6: New starting compound: Aminoimidazole ribotide => 4-Amino-2-methyl-5-(phosphooxymethyl)pyrimidine. Aminoimidazole ribotide + S-Adenosyl-L-methionine <=> 4-Amino-2-methyl-5-(phosphooxymethyl)pyrimidine + 5'-Deoxyadenosine + L-Methionine + Formate + CO (R03472, EC 4.1.99.17). Catalysed by phosphomethylpyrimidine synthase: thiC (K8L98_22200).
Step 7: 4-Amino-2-methyl-5-(phosphooxymethyl)pyrimidine => 4-Amino-5-hydroxymethyl-2-methylpyrimidine diphosphate. ATP + 4-Amino-2-methyl-5-(phosphooxymethyl)pyrimidine <=> ADP + 4-Amino-5-hydroxymethyl-2-methylpyrimidine diphosphate (R04509, EC 2.7.4.7). Catalysed by hydroxymethylpyrimidine/phosphomethylpyrimidine kinase: thiD (K8L98_13600).
Step 8: 4-Amino-5-hydroxymethyl-2-methylpyrimidine diphosphate + 2-(2-Carboxy-4-methylthiazol-5-yl)ethyl phosphate => Thiamin monophosphate. 4-Amino-5-hydroxymethyl-2-methylpyrimidine diphosphate + 2-(2-Carboxy-4-methylthiazol-5-yl)ethyl phosphate <=> Thiamin monophosphate + Diphosphate + CO2 (R10712, EC 2.5.1.3). Catalysed by thiamine-phosphate pyrophosphorylase: thiE (K8L98_13595).
Step 9: Thiamin monophosphate => Thiamin diphosphate. ATP + Thiamin monophosphate <=> ADP + Thiamin diphosphate (R00617, EC 2.7.4.16). Catalysed by thiamine-monophosphate kinase: K8L98_01510.

## Thiamine salvage pathway, HMP/HET => TMP (module M00899, complete in this genome)
Step 1: 5-(2-Hydroxyethyl)-4-methylthiazole => 4-Methyl-5-(2-phosphooxyethyl)thiazole. ATP + 5-(2-Hydroxyethyl)-4-methylthiazole <=> ADP + 4-Methyl-5-(2-phosphooxyethyl)thiazole (R04448, EC 2.7.1.50). Catalysed by hydroxyethylthiazole kinase: thiM (K8L98_13605).
Step 2: New starting compound: 4-Amino-5-hydroxymethyl-2-methylpyrimidine => 4-Amino-2-methyl-5-(phosphooxymethyl)pyrimidine. ATP + 4-Amino-5-hydroxymethyl-2-methylpyrimidine <=> ADP + 4-Amino-2-methyl-5-(phosphooxymethyl)pyrimidine (R03471, EC 2.7.1.49). Catalysed by hydroxymethylpyrimidine/phosphomethylpyrimidine kinase: thiD.
Step 3: 4-Amino-2-methyl-5-(phosphooxymethyl)pyrimidine => 4-Amino-5-hydroxymethyl-2-methylpyrimidine diphosphate. Reaction R04509 (thiD), as in step 7 of module M00895.
Step 4: 4-Amino-5-hydroxymethyl-2-methylpyrimidine diphosphate + 4-Methyl-5-(2-phosphooxyethyl)thiazole => Thiamin monophosphate. 4-Amino-5-hydroxymethyl-2-methylpyrimidine diphosphate + 4-Methyl-5-(2-phosphooxyethyl)thiazole <=> Diphosphate + Thiamin monophosphate (R03223, EC 2.5.1.3). Catalysed by thiamine-phosphate pyrophosphorylase: thiE.

## Further reactions
- Thiamin monophosphate => Thiamine. Thiamin monophosphate + H2O <=> Thiamine + Orthophosphate (R02135, EC 3.1.3.1, 3.1.3.100). Catalysed by alkaline phosphatase: K8L98_14675; ribosome biogenesis GTPase / thiamine phosphate phosphatase: rsgA (K8L98_10770), rsgA (K8L98_05810).
- Thiamine => Thiamin diphosphate. ATP + Thiamine <=> AMP + Thiamin diphosphate (R00619, EC 2.7.6.2). Catalysed by thiamine pyrophosphokinase: K8L98_10780.
- Thiamin diphosphate => Thiamin monophosphate. Thiamin diphosphate + H2O <=> Thiamin monophosphate + Orthophosphate (R00615, EC 3.6.1.-). Catalysed by ribosome biogenesis GTPase / thiamine phosphate phosphatase: rsgA.
- Thiamin diphosphate => Thiamin triphosphate. Thiamin diphosphate + ADP <=> Thiamin triphosphate + AMP (R11319, EC 2.7.4.3). Catalysed by adenylate kinase: K8L98_00850.
- Thiamine => 4-Amino-5-hydroxymethyl-2-methylpyrimidine + 5-(2-Hydroxyethyl)-4-methylthiazole. Thiamine + H2O <=> 4-Amino-5-hydroxymethyl-2-methylpyrimidine + 5-(2-Hydroxyethyl)-4-methylthiazole + H+ (R02133, EC 3.5.99.2). Catalysed by thiaminase (transcriptional activator TenA): tenA (K8L98_20230), tenA (K8L98_06015).
- 4-Amino-5-aminomethyl-2-methylpyrimidine => 4-Amino-5-hydroxymethyl-2-methylpyrimidine. 4-Amino-5-aminomethyl-2-methylpyrimidine + H2O <=> 4-Amino-5-hydroxymethyl-2-methylpyrimidine + Ammonia (R09993, EC 3.5.99.2). Catalysed by thiaminase (transcriptional activator TenA): tenA.
- D-Glyceraldehyde 3-phosphate + Pyruvate => 1-Deoxy-D-xylulose 5-phosphate. Pyruvate + D-Glyceraldehyde 3-phosphate <=> 1-Deoxy-D-xylulose 5-phosphate + CO2 (R05636, EC 2.2.1.7). Catalysed by 1-deoxy-D-xylulose-5-phosphate synthase: dxs (K8L98_17300).
- [Enzyme]-cysteine + L-Cysteine => [Enzyme]-S-sulfanylcysteine. [Enzyme]-cysteine + L-Cysteine <=> [Enzyme]-S-sulfanylcysteine + L-Alanine (R07460, EC 2.8.1.7). Catalysed by cysteine desulfurase: K8L98_18245, K8L98_18420, K8L98_19240.

## Modules complete in this genome
- Thiamine salvage pathway, HMP/HET => TMP (M00899)
- Thiamine biosynthesis, prokaryotes, AIR (+ DXP/glycine) => TMP/TPP (M00895)
